EMBL GEMs Andreprevotia chitinilytica DSM 18519: Nucleotide Salvage Pathway
Organism: Andreprevotia chitinilytica DSM 18519
89 reactions and 71 genes.
The model file names no subsystems; reactions are grouped by the subsystem or pathway that their identifiers have in BiGG, VMH, KEGG or MetaCyc, so a group may be only a fragment of its pathway.

1. 2',3'-cyclic-nucleotide phosphodiesterase (UMP) (periplasm) (23PDE2pp), EC 3.1.4.16
   2',3'-Cyclic UMP + H2O -> 3'-UMP + H+  (periplasm)
   Genes: WP_084186887.1

2. 3'-nucleotidase (UMP) (periplasm) (3NTD2pp), EC 3.1.3.6
   3'-UMP + H2O -> Phosphate + Uridine  (periplasm)
   Genes: WP_084186887.1

3. 2',3'-cyclic-nucleotide phosphodiesterase (CMP) (periplasm) (23PDE4pp), EC 3.1.4.16
   2',3'-Cyclic CMP + H2O -> 3'-cmp + H+  (periplasm)
   Genes: WP_084186887.1

4. 3'-nucleotidase (CMP) (periplasm) (3NTD4pp), EC 3.1.3.6
   3'-cmp + H2O -> Cytidine + Phosphate  (periplasm)
   Genes: WP_084186887.1

5. 2',3'-cyclic-nucleotide phosphodiesterase (AMP) (periplasm) (23PDE7pp), EC 3.1.4.16
   2',3'-Cyclic AMP + H2O -> 3'-AMP + H+  (periplasm)
   Genes: WP_084186887.1

6. 3'-nucleotidase (AMP) (periplasm) (3NTD7pp), EC 3.1.3.6
   3'-AMP + H2O -> Adenosine + Phosphate  (periplasm)
   Genes: WP_084186887.1

7. 2',3'-cyclic-nucleotide phosphodiesterase (GMP) (periplasm) (23PDE9pp), EC 3.1.4.16
   2',3'-Cyclic GMP + H2O -> 3'-GMP + H+  (periplasm)
   Genes: WP_084186887.1

8. 3'-nucleotidase (GMP) (periplasm) (3NTD9pp), EC 3.1.3.6
   3'-GMP + H2O -> Guanosine + Phosphate  (periplasm)
   Genes: WP_084186887.1

9. Adenine deaminase (ADD), EC 3.5.4.2
   Adenine + H+ + H2O -> Hypoxanthine + Ammonium  (cytosol)
   Genes: WP_035061140.1

10. Hypoxanthine dehydrogenase (HXAND), EC 1.17.1.4
   H2O + Hypoxanthine + NAD+ -> H+ + NADH + Xanthine  (cytosol)
   Genes: WP_051711286.1 or (WP_035059687.1 and WP_084187371.1)

11. Xanthine dehydrogenase (XAND), EC 1.17.1.4
   H2O + NAD+ + Xanthine -> H+ + NADH + Urate  (cytosol)
   Genes: WP_051711286.1 or (WP_035059687.1 and WP_084187371.1)

12. Hypoxanthine phosphoribosyltransferase (Hypoxanthine) (HXPRT), EC 2.4.2.8
   Hypoxanthine + 5-Phospho-alpha-D-ribose 1-diphosphate -> IMP + Diphosphate  (cytosol)
   Genes: WP_035051529.1

13. 5'-nucleotidase (IMP) (NTD11), EC 3.1.3.5
   H2O + IMP -> Inosine + Phosphate  (cytosol)
   Genes: WP_035051506.1

14. Purine-nucleoside phosphorylase (Inosine) (PUNP5), EC 2.4.2.15
   Inosine + Phosphate <-> Hypoxanthine + Alpha-D-Ribose 1-phosphate  (cytosol)

15. Purine-nucleoside phosphorylase (Deoxyinosine) (PUNP6), EC 2.4.2.4
   Deoxyinosine + Phosphate <-> 2-Deoxy-D-ribose 1-phosphate + Hypoxanthine  (cytosol)

16. Purine-nucleoside phosphorylase (Deoxyguanosine) (PUNP4), EC 2.4.2.4
   Deoxyguanosine + Phosphate <-> 2-Deoxy-D-ribose 1-phosphate + Guanine  (cytosol)

17. Guanine deaminase (GUAD), EC 3.5.4.3
   Guanine + H+ + H2O -> Ammonium + Xanthine  (cytosol)
   Genes: WP_035059685.1 or WP_035059693.1

18. Guanine phosphoribosyltransferase (GUAPRT), EC 2.4.2.8
   Guanine + 5-Phospho-alpha-D-ribose 1-diphosphate -> GMP + Diphosphate  (cytosol)
   Genes: WP_035051529.1

19. Guanylate kinase (GMP:ATP) (GK1), EC 2.7.4.8
   ATP + GMP <-> ADP + GDP  (cytosol)
   Genes: WP_035055862.1

20. 5'-nucleotidase (GMP) (NTD9), EC 3.1.3.5
   GMP + H2O -> Guanosine + Phosphate  (cytosol)
   Genes: WP_035051506.1 or WP_084186887.1

21. Adenylate kinase (ADK1), EC 2.7.4.3
   AMP + ATP <-> 2 ADP  (cytosol)
   Genes: WP_035059969.1

22. Adenylate cyclase (ADNCYC), EC 4.6.1.1
   ATP -> CAMP + Diphosphate  (cytosol)
   Genes: WP_035052761.1 or WP_035057818.1 or WP_051711384.1

23. 3',5'-cyclic-nucleotide phosphodiesterase (PDE1), EC 3.1.4.53
   CAMP + H2O -> AMP + H+  (cytosol)
   Genes: WP_035059082.1 or WP_035060218.1 or WP_051711461.1 or WP_084187322.1

24. ADPribose diphosphatase (ADPRDP), EC 3.6.1.13
   ADPribose + H2O -> AMP + 2 H+ + Alpha-D-Ribose 5-phosphate  (cytosol)
   Genes: WP_035057365.1 or WP_035058559.1 or WP_035060187.1 or WP_051710935.1

25. Adenine phosphoribosyltransferase (ADPT), EC 2.4.2.8
   Adenine + 5-Phospho-alpha-D-ribose 1-diphosphate -> AMP + Diphosphate  (cytosol)
   Genes: WP_051709653.1

26. Ap4A synthetase (AP4AS), EC 2.7.7
   2 ATP + H+ -> P1,P4-Bis(5'-adenosyl) tetraphosphate + Diphosphate  (cytosol)
   Genes: WP_035058688.1

27. Ap4A hydrolase (AP4AH), EC 3.6.1.41
   P1,P4-Bis(5'-adenosyl) tetraphosphate + H2O -> 2 ADP + 2 H+  (cytosol)
   Genes: WP_035061785.1

28. ATP amine hydrolysis (spontaneous) (ATPHs), EC 3.5.4.18
   ATP + H+ + H2O -> ITP + Ammonium  (cytosol)
   Genes: none (spontaneous)

29. Adentylate kinase (ITP) (ADK4)
   AMP + ITP <-> ADP + IDP  (cytosol)

30. Nucleoside-triphosphatase (ITP) (NTP10), EC 3.6.1.5
   H2O + ITP -> H+ + IDP + Phosphate  (cytosol)
   Genes: WP_035051418.1

31. Nucleoside triphosphate pyrophosphorylase (itp) (NTPP9), EC 3.6.1.8
   H2O + ITP -> H+ + IMP + Diphosphate  (cytosol)
   Genes: WP_035055878.1

32. Cytosine deaminase (CSND), EC 3.5.4.1
   Cytosine + H+ + H2O -> Ammonium + Uracil  (cytosol)
   Genes: WP_035056719.1

33. Uracil phosphoribosyltransferase (UPPRT), EC 2.4.2.9
   5-Phospho-alpha-D-ribose 1-diphosphate + Uracil -> Diphosphate + UMP  (cytosol)
   Genes: WP_035053257.1

34. 5'-nucleotidase (UMP) (NTD2), EC 3.1.3.5
   H2O + UMP -> Phosphate + Uridine  (cytosol)
   Genes: WP_035051506.1 or WP_084186887.1

35. Uridine kinase  ATPUridine (URIK1), EC 2.7.1.48
   ATP + Uridine -> ADP + H+ + UMP  (cytosol)
   Genes: WP_035058673.1

36. UMP kinase (UMPK), EC 2.7.4.4
   ATP + UMP <-> ADP + UDP  (cytosol)
   Genes: WP_035055337.1 or WP_051710325.1

37. Uridine kinase (GTP:Uridine) (URIK2), EC 2.7.1.48
   GTP + Uridine -> GDP + H+ + UMP  (cytosol)
   Genes: WP_035058673.1

38. Cytidylate kinase (CMP) (CYTK1), EC 2.7.4.25
   ATP + CMP <-> ADP + CDP  (cytosol)
   Genes: WP_051710325.1

39. Nucleoside-diphosphate kinase (ATP:CDP) (NDPK3), EC 2.7.4.6
   ATP + CDP <-> ADP + CTP  (cytosol)
   Genes: WP_035051950.1

40. Nucleoside-triphosphatase (CTP) (NTP5), EC 3.6.1.5
   CTP + H2O -> CDP + H+ + Phosphate  (cytosol)
   Genes: WP_035051418.1

41. Ribonucleoside-diphosphate reductase (CDP) (RNDR3), EC 1.17.4.1
   CDP + Reduced thioredoxin -> DCDP + H2O + Oxidized thioredoxin  (cytosol)
   Genes: WP_035052847.1 or WP_035053226.1 or (WP_035060659.1 and WP_051711446.1)

42. Cytidylate kinase (dCMP) (CYTK2), EC 2.7.4.25
   ATP + DCMP <-> ADP + DCDP  (cytosol)
   Genes: WP_051710325.1

43. Nucleoside-diphosphate kinase (ATP:dCDP) (NDPK7), EC 2.7.4.6
   ATP + DCDP <-> ADP + DCTP  (cytosol)
   Genes: WP_035051950.1

44. DCTP deaminase (DCTPD), EC 3.5.4.13
   DCTP + H+ + H2O -> DUTP + Ammonium  (cytosol)
   Genes: WP_035052054.1

45. DUTP diphosphatase (DUTPDP), EC 3.6.1.23
   DUTP + H2O -> DUMP + H+ + Diphosphate  (cytosol)
   Genes: WP_035051891.1

46. 5'-nucleotidase (dUMP) (NTD1), EC 3.1.3.89
   DUMP + H2O -> Deoxyuridine + Phosphate  (cytosol)
   Genes: WP_035051506.1 or WP_084186887.1

47. Deoxyuridine kinase (ATP:Deoxyuridine) (DURIK1), EC 2.7.1.21
   ATP + Deoxyuridine -> ADP + DUMP + H+  (cytosol)

48. Thymidylate synthase (TMDS), EC 2.1.1.45
   DUMP + 5,10-Methylenetetrahydrofolate -> 7,8-Dihydrofolate + DTMP  (cytosol)
   Genes: WP_035055536.1 or WP_035059400.1

49. DTMP kinase (DTMPK), EC 2.7.4.9
   ATP + DTMP <-> ADP + DTDP  (cytosol)
   Genes: WP_035057275.1

50. Nucleoside-diphosphate kinase (ATP:dTDP) (NDPK4), EC 2.7.4.6
   ATP + DTDP <-> ADP + DTTP  (cytosol)
   Genes: WP_035051950.1

51. 5'-nucleotidase (dTMP) (NTD5), EC 3.1.3.89
   DTMP + H2O -> Phosphate + Thymidine  (cytosol)
   Genes: WP_035051506.1 or WP_084186887.1

52. Thymidine kinase (ATP:thymidine) (TMDK1), EC 2.7.1.21
   ATP + Thymidine -> ADP + DTMP + H+  (cytosol)

53. Uridylate kinase (dUMP) (URIDK2r), EC 2.7.4.9
   ATP + DUMP <-> ADP + DUDP  (cytosol)
   Genes: WP_035055337.1 or WP_035057275.1

54. Nucleoside-diphosphate kinase (ATP:dUDP) (NDPK6), EC 2.7.4.6
   ATP + DUDP <-> ADP + DUTP  (cytosol)
   Genes: WP_035051950.1

55. Diguanylate cyclase (DGUNC)
   2 GTP -> 2 Diphosphate + Cyclic diguanosine monophosphate  (cytosol)
   Genes: WP_035052041.1 or WP_035052143.1 or WP_035052559.1 or WP_035053231.1 or WP_035055743.1 or WP_035055982.1 or WP_035057824.1 or WP_035058656.1 or WP_035060330.1 or WP_051709791.1 or WP_051710392.1 or WP_051710595.1 or WP_051710601.1 or WP_051710620.1 or WP_051711124.1 or WP_051711349.1 or WP_051711392.1 or WP_084186982.1 or WP_084187031.1

56. GTP diphosphohydrolase (GTPH1), EC 3.6.1.5
   GTP + 2 H2O -> GMP + 2 H+ + 2 Phosphate  (cytosol)
   Genes: WP_035058593.1

57. GTP amine hydrolysis (spontaneous) (GTPHs)
   GTP + H+ + H2O -> Ammonium + XTP  (cytosol)
   Genes: none (spontaneous)

58. Nucleoside triphosphate pyrophosphorylase (xtp) (NTPP11), EC 3.6.1.66
   H2O + XTP -> H+ + Diphosphate + Xanthosine 5'-phosphate  (cytosol)
   Genes: WP_035055878.1

59. 5'-nucleotidase (XMP) (NTD10), EC 3.1.3.5
   H2O + Xanthosine 5'-phosphate -> Phosphate + Xanthosine  (cytosol)
   Genes: WP_035051506.1 or WP_084186887.1

60. Xanthosine hydrolase (XTSNH), EC 3.2.2.1
   H2O + Xanthosine -> D-Ribose + Xanthine  (cytosol)

61. Guanylate cyclase (GUACYC), EC 4.6.1.2
   GTP -> 3',5'-Cyclic GMP + Diphosphate  (cytosol)
   Genes: WP_035052761.1 or WP_051711384.1

62. 3',5'-cyclic-nucleotide phosphodiesterase (PDE4), EC 3.1.4.35
   3',5'-Cyclic GMP + H2O -> GMP + H+  (cytosol)
   Genes: WP_035059082.1 or WP_084187322.1

63. Linear diguanylate phosphodiesterase (LDGUNPD)
   H2O + 5-Phosphoguanylyl(3->5)guanosine -> 2 GMP + H+  (cytosol)

64. Nucleoside-diphosphate kinase (ATP:GDP) (NDPK1), EC 2.7.4.6
   ATP + GDP <-> ADP + GTP  (cytosol)
   Genes: WP_035051950.1

65. Nucleoside-diphosphate kinase (ATP:UDP) (NDPK2), EC 2.7.4.6
   ATP + UDP <-> ADP + UTP  (cytosol)
   Genes: WP_035051950.1

66. Nicotinate-nucleotide adenylyltransferase (NNATr), EC 2.7.7.18
   ATP + H+ + Nicotinate D-ribonucleotide <-> Deamino-NAD+ + Diphosphate  (cytosol)
   Genes: WP_035053057.1 or WP_035061593.1

67. 5'-nucleotidase (dIMP) (NTD12)
   DIMP + H2O -> Deoxyinosine + Phosphate  (cytosol)
   Genes: WP_035051506.1

68. 5'-nucleotidase (dCMP) (NTD3), EC 3.1.3.89
   DCMP + H2O -> Deoxycytidine + Phosphate  (cytosol)
   Genes: WP_035051506.1 or WP_084186887.1

69. 5'-nucleotidase (CMP) (NTD4), EC 3.1.3.91
   CMP + H2O -> Cytidine + Phosphate  (cytosol)
   Genes: WP_035051506.1 or WP_084186887.1

70. ATP:cytidine 5'-phosphotransferase (CYTDK1), EC 2.7.1.48
   ATP + Cytidine -> ADP + CMP + H+  (cytosol)
   Genes: WP_035058673.1

71. Cytidine kinase (GTP) (CYTDK2), EC 2.7.1.48
   Cytidine + GTP -> CMP + GDP + H+  (cytosol)
   Genes: WP_035058673.1

72. 5'-nucleotidase (AMP) (NTD7), EC 3.1.3.5
   AMP + H2O -> Adenosine + Phosphate  (cytosol)
   Genes: WP_035051506.1 or WP_084186887.1

73. Adenosine deaminase (ADA), EC 3.5.4.4
   Adenosine + H+ + H2O -> Inosine + Ammonium  (cytosol)
   Genes: WP_035060667.1 or WP_051710880.1

74. Adenosine kinase (ADNK1), EC 2.7.1.74
   Adenosine + ATP -> ADP + AMP + H+  (cytosol)
   Genes: WP_035054471.1

75. Nucleoside-triphosphatase (GTP) (NTP3), EC 3.6.5.6
   GTP + H2O -> GDP + H+ + Phosphate  (cytosol)
   Genes: WP_035051418.1

76. Nucleoside triphosphate pyrophosphorylase (gtp) (NTPP2), EC 3.6.1.8
   GTP + H2O -> GMP + H+ + Diphosphate  (cytosol)
   Genes: WP_035052996.1

77. Ribonucleoside-diphosphate reductase (ADP) (RNDR1), EC 1.17.4.1
   ADP + Reduced thioredoxin -> DADP + H2O + Oxidized thioredoxin  (cytosol)
   Genes: WP_035052847.1 or WP_035053226.1 or (WP_035060659.1 and WP_051711446.1)

78. Deoxyadenylate kinase (DADK), EC 2.7.4.3
   ATP + DAMP <-> ADP + DADP  (cytosol)
   Genes: WP_035054983.1 or WP_035059969.1

79. Nucleoside-diphosphate kinase (ATP:dADP) (NDPK8), EC 2.7.4.6
   ATP + DADP <-> ADP + DATP  (cytosol)
   Genes: WP_035051950.1

80. Nucleoside triphosphate pyrophosphorylase (datp) (NTPP5), EC 3.6.1.19
   DATP + H2O -> DAMP + H+ + Diphosphate  (cytosol)
   Genes: WP_035056938.1

81. 5'-nucleotidase (dAMP) (NTD6), EC 3.1.3.89
   DAMP + H2O -> Deoxyadenosine + Phosphate  (cytosol)
   Genes: WP_035051506.1 or WP_084186887.1

82. Deoxyadenosine deaminase (DADA), EC 3.5.4.4
   Deoxyadenosine + H+ + H2O -> Deoxyinosine + Ammonium  (cytosol)
   Genes: WP_035060667.1 or WP_051710880.1

83. Ribonucleoside-diphosphate reductase (GDP) (RNDR2), EC 1.17.4.1
   GDP + Reduced thioredoxin -> DGDP + H2O + Oxidized thioredoxin  (cytosol)
   Genes: WP_035052847.1 or WP_035053226.1 or (WP_035060659.1 and WP_051711446.1)

84. Deoxyguanylate kinase (dGMP:ATP) (DGK1), EC 2.7.4.8
   ATP + DGMP <-> ADP + DGDP  (cytosol)
   Genes: WP_035055862.1

85. Nucleoside-diphosphate kinase (ATP:dGDP) (NDPK5), EC 2.7.4.6
   ATP + DGDP <-> ADP + DGTP  (cytosol)
   Genes: WP_035051950.1

86. Nucleoside triphosphate pyrophosphorylase (dgtp) (NTPP1), EC 3.6.1.19
   DGTP + H2O -> DGMP + H+ + Diphosphate  (cytosol)
   Genes: WP_035052996.1

87. 5'-nucleotidase (dGMP) (NTD8), EC 3.1.3.89
   DGMP + H2O -> Deoxyguanosine + Phosphate  (cytosol)
   Genes: WP_035051506.1 or WP_084186887.1

88. Nucleoside triphosphate tripolyhydrolase (NTPTP1), EC 3.1.5.1
   DGTP + H2O -> Deoxyguanosine + Inorganic triphosphate  (cytosol)
   Genes: WP_035060492.1

89. Ribonucleoside-diphosphate reductase (UDP) (RNDR4), EC 1.17.4.1
   Reduced thioredoxin + UDP -> DUDP + H2O + Oxidized thioredoxin  (cytosol)
   Genes: WP_035052847.1 or WP_035053226.1 or (WP_035060659.1 and WP_051711446.1)